# Nutrient uptake > metal homeostasis > iron > chelation-based strategy uptake > phytosiderophore biosynthesis

Organism: Actinidia chinensis
Source: MapMan bin assignment (PLAZA 5.0)

Nutrient uptake > metal homeostasis > iron > chelation-based strategy uptake > phytosiderophore biosynthesis > nicotianamine synthase (4):
Actinidia01415 Actinidia35522 Actinidia01507 Actinidia01681

Identifier: 25.4.2.2.1
Parent bin: Nutrient uptake > metal homeostasis > iron > chelation-based strategy uptake
Child terms with annotated genes: Nutrient uptake > metal homeostasis > iron > chelation-based strategy uptake > phytosiderophore biosynthesis > nicotianamine synthase (4)
